Lipoate biosynthesis in Tissierella Yu-01

Genome GCF_029537395.1 (Tissierellia); 2 of 3 orthologous groups present.

- LipA, Lipoate synthase (COG0320; EC 2.8.1.8): P3962_RS14225 (WP_277720139.1, 288 aa)
  [[Fe-S] cluster scaffold protein carrying a second [4Fe-4S](2+) cluster] + N(6)-octanoyl-L-lysyl-[protein] + 2 oxidized [2Fe-2S]-[ferredoxin] + 2 S-adenosyl-L-methionine + 4 H(+) = [[Fe-S] cluster scaffold protein] + N(6)-[(R)-dihydrolipoyl]-L-lysyl-[protein] + 4 Fe(3+) + 2 hydrogen sulfide + 2 5'-deoxyadenosine + 2 L-methionine + 2 reduced [2Fe-2S]-[ferredoxin]
- LplA, Lipoate-protein ligase A (COG0095; EC 6.3.1.20): P3962_RS02590 (WP_277720745.1, 330 aa), P3962_RS14220 (WP_277720138.1, 340 aa)
  L-lysyl-[lipoyl-carrier protein] + (R)-lipoate + ATP = N(6)-[(R)-lipoyl]-L-lysyl-[lipoyl-carrier protein] + AMP + diphosphate + H(+)
Not found in this genome: LipB (COG0321)
